Selenocysteinyl-tRNA(Sec) biosynthesis in Aneurinibacillus danicus

Class: Aminoacyl-tRNA biosynthesis. Proteins placed by automatic annotation (unreviewed entries).

Sub-pathway: L-seryl-tRNA(Sec) from L-serine and tRNA(Sec)
Step 1 of 1: serine--tRNA ligase (EC 6.1.1.11). Genes: serS (ADA01nite_40900, A0A511VCL0)
  tRNA(Ser) + L-serine + ATP = L-seryl-tRNA(Ser) + AMP + diphosphate + H(+) [RHEA:12292]
  tRNA(Sec) + L-serine + ATP = L-seryl-tRNA(Sec) + AMP + diphosphate + H(+) [RHEA:42580]
